Protein translocation > chloroplast > inner envelope TIC translocation system > TIC-20 complex
Oryza sativa ssp. indica, MapMan bin assignment (PLAZA 5.0)

Identifier: 23.1.3.1
Parent bin: Protein translocation > chloroplast > inner envelope TIC translocation system
Child terms with annotated genes: Protein translocation > chloroplast > inner envelope TIC translocation system > TIC-20 complex > component Tic20-I/IV (2)

Protein translocation > chloroplast > inner envelope TIC translocation system > TIC-20 complex > component Tic20-I/IV (2):
OsR498G0714597800.01, OsR498G0204298500.01
